Pathway: Cardiac muscle contraction - Apteryx mantelli mantelli (North Island brown kiwi)
KEGG pathway aam04260
Organism: Apteryx mantelli mantelli (North Island brown kiwi) (Eukaryotes > Animals > Birds > Palaeognathae)
Genes are placed on KEGG's reference pathway by orthology. The organism may not use every step.
Class: Organismal Systems > Circulatory system

Contraction of the heart is a complex process initiated by the electrical excitation of cardiac myocytes (excitation-contraction coupling, ECC). In cardiac myocytes, Ca2+ influx induced by activation of voltage-dependent L-type Ca channels (DHP receptors) upon membrane depolarization triggers the release of Ca2+ via Ca2+ release channels (ryanodine receptors) of sarcoplasmic reticulum (SR) through a Ca2+ -induced Ca release (CICR) mechanism. Ca2+ ions released via the CICR mechanism diffuse through the cytosolic space to contractile proteins to bind to troponinC resulting in the release of inhibition induced by troponinI. The Ca2+ binding to troponinC thereby triggers the sliding of thin and thick filaments, that is, the activation of a crossbridge and subsequent cardiac force development and/or cell shortening. Recovery occurs as Ca2+ is pumped out of the cell by the Na+/Ca2+ exchanger (NCX) or is returned to the sarcoplasmic reticulum (SR) by sarco(endo)plasmic Ca2+ -ATPase (SERCA) pumps on the non-junctional region of the SR.

Interactions and regulation (reference wiring, genes placed by orthology)
* Key: -> activation, -| inhibition, => induced expression, =| repressed expression, --- binding, -+- dissociation, ..> indirect effect, -/- lost interaction, ... state change.
* the complex of TRDN + ASPH + RYR2 --- CASQ2
* Calcium cation --- TNNC1
* TNNC1 --- 106485633 [TNNT2]/106485634 [TNNT2]
* 106485633 [TNNT2]/106485634 [TNNT2] --- TPM1 group (TPM1, TPM2, TPM3, TPM4)
* TPM1 group --- ACTC1/106498226 [ACTC1]
* ACTC1/106498226 [ACTC1] --- MYL2 group (MYL2, MYL3, MYL4, 106484950 [MYH6_7])
* Calcium cation -+- TNNC1
* 106485633 [TNNT2]/106485634 [TNNT2] --- TNNC1
* ACTC1/106498226 [ACTC1] -+- MYL2 group

Genes
* CACNA1C (106488364): calcium voltage-gated channel subunit alpha1 C [K04850]
* CACNA1D (106488627): calcium voltage-gated channel subunit alpha1 D [K04851]
* CACNA1F (106493905): calcium voltage-gated channel subunit alpha1 F [K04853]
* CACNA1S (106500235): calcium voltage-gated channel subunit alpha1 S [K04857]
* CACNB2 (106489927): calcium voltage-gated channel auxiliary subunit beta 2 [K04863]
* CACNB4 (106482299): calcium voltage-gated channel auxiliary subunit beta 4 [K04865]
* CACNA2D2 (106485955): calcium voltage-gated channel auxiliary subunit alpha2delta 2 [K04859]
* CACNA2D3 (106495161): calcium voltage-gated channel auxiliary subunit alpha2delta 3 [K04860]
* CACNA2D4 (106488360): calcium voltage-gated channel auxiliary subunit alpha2delta 4 [K04861]
* CACNG1 (106493108): calcium voltage-gated channel auxiliary subunit gamma 1 [K04866]
* CACNG2 (106488487): calcium voltage-gated channel auxiliary subunit gamma 2 [K04867]
* CACNG3 (106486192): calcium voltage-gated channel auxiliary subunit gamma 3 [K04868]
* CACNG5 (106493158): calcium voltage-gated channel auxiliary subunit gamma 5 [K04870]
* RYR2 (106485406): ryanodine receptor 2 [K04962]
* ASPH (106494372): aspartate beta-hydroxylase [K00476; EC 1.14.11.16]
* CASQ2 (106490617): calsequestrin 2 [K23445]
* TRDN (106497876): triadin [K23449]
* 106487820: sarcoplasmic/endoplasmic reticulum calcium ATPase 3 [K05853; EC 7.2.2.10]
* ATP2A1 (106489880): ATPase sarcoplasmic/endoplasmic reticulum Ca2+ transporting 1 [K05853; EC 7.2.2.10]
* ATP2A2 (106497682): ATPase sarcoplasmic/endoplasmic reticulum Ca2+ transporting 2 [K05853; EC 7.2.2.10]
* TNNC1 (106487044): troponin C1, slow skeletal and cardiac type [K05865]
* 106485633: troponin T, cardiac muscle isoforms-like [K12045]
* 106485634: troponin T, cardiac muscle isoforms [K12045]
* TPM1 (106496455): tropomyosin 1 (alpha) [K10373]
* TPM2 (106499505): tropomyosin 2 (beta) [K10374]
* TPM3 (106484291): tropomyosin 3 [K09290]
* TPM4 (106494274): tropomyosin 4 [K10375]
* ACTC1 (106482816): actin, alpha, cardiac muscle 1 [K12314]
* 106498226: actin, alpha skeletal muscle B-like [K12314]
* 106484950: myosin-6-like [K17751]
* MYL2 (106495672): myosin light chain 2 [K10351]
* MYL3 (106485299): myosin light chain 3 [K12749]
* MYL4 (106497421): myosin light chain 4 [K12750]
* 106483298: cytochrome b-c1 complex subunit Rieske, mitochondrial [K00411; EC 7.1.1.8]
* 106485079: cytochrome b-c1 complex subunit 1, mitochondrial [K00414]
* 106491341: cytochrome b-c1 complex subunit 2, mitochondrial [K00415]
* 106485220: cytochrome b-c1 complex subunit 6, mitochondrial [K00416]
* 106483882: cytochrome b-c1 complex subunit 7 [K00417]
* 106486644: cytochrome b-c1 complex subunit 10 [K00420]
* 106485951: cytochrome c oxidase subunit 4 isoform 1, mitochondrial [K02263]
* 106497755: cytochrome c oxidase subunit 5A, mitochondrial [K02264]
* 106486262: cytochrome c oxidase subunit 6A2, mitochondrial [K02266]
* 106484939: cytochrome c oxidase subunit 6B1-like [K02267]
* 106483870: cytochrome c oxidase subunit 6C [K02268]
* 106492484: cytochrome c oxidase subunit 7A2, mitochondrial [K02270]
* 106490460: cytochrome c oxidase subunit 7A-related protein, mitochondrial [K02270]
* 106489312: cytochrome c oxidase subunit 7B, mitochondrial [K02271]
* 106493521: cytochrome c oxidase subunit 7C, mitochondrial [K02272]
* 106494537: sodium/calcium exchanger 1-like [K05849]
* 106499641: sodium/calcium exchanger 1 [K05849]
* 106499652: sodium/calcium exchanger 1 [K05849]
* SLC8A3 (106498158): solute carrier family 8 member A3 [K05849]
* SLC8A2 (106486166): solute carrier family 8 member A2 [K05849]
* SLC9A6 (106484752): solute carrier family 9 member A6 [K12041]
* SLC9A7 (106493920): solute carrier family 9 member A7 [K12041]
* ATP1A2 (106500059): ATPase Na+/K+ transporting subunit alpha 2 [K01539; EC 7.2.2.13]
* ATP1A1 (106490649): ATPase Na+/K+ transporting subunit alpha 1 [K01539; EC 7.2.2.13]
* ATP1B4 (106487548): ATPase Na+/K+ transporting family member beta 4 [K01540]
* ATP1B3 (106485899): ATPase Na+/K+ transporting subunit beta 3 [K01540]
* ATP1B1 (106490663): ATPase Na+/K+ transporting subunit beta 1 [K01540]
